# Streptomycin biosynthesis - Bordetella flabilis
KEGG pathway bfz00521
Organism: Bordetella flabilis (Prokaryotes > Bacteria > Betaproteobacteria > Bordetella)
The steps and any description are KEGG's general ones. This genome's genes are matched to them by orthology.
Class: Metabolism > Biosynthesis of other secondary metabolites

dTDP-L-Rha biosynthesis, Glc-1P => dTDP-L-Rha (module M00793, complete in this genome):
(1) D-Glucose 1-phosphate => dTDP-glucose. dTTP + D-Glucose 1-phosphate <=> Diphosphate + dTDP-glucose (R02328, EC 2.7.7.24). Catalysed by glucose-1-phosphate thymidylyltransferase: BAU07_24895.
(2) dTDP-glucose => dTDP-4-oxo-6-deoxy-D-glucose. dTDP-glucose <=> dTDP-4-oxo-6-deoxy-D-glucose + H2O (R06513, EC 4.2.1.46). Catalysed by dTDP-glucose 4,6-dehydratase: BAU07_24905.
(3) dTDP-4-oxo-6-deoxy-D-glucose <=> dTDP-4-dehydro-beta-L-rhamnose (R06514, EC 5.1.3.13). Catalysed by dTDP-4-dehydrorhamnose 3,5-epimerase: BAU07_24890.
(4) dTDP-4-dehydro-beta-L-rhamnose => dTDP-L-rhamnose. dTDP-L-rhamnose + NADP+ <=> dTDP-4-dehydro-beta-L-rhamnose + NADPH + H+ (R02777, EC 1.1.1.133). Catalysed by dTDP-4-dehydrorhamnose reductase: BAU07_24900.

Further reactions:
* D-Glucose 1-phosphate <=> D-Glucose 6-phosphate (R08639, EC 5.4.2.2). Catalysed by phosphomannomutase / phosphoglucomutase: BAU07_02705, BAU07_18555.
* 1D-myo-Inositol 3-phosphate => myo-Inositol. 1D-myo-Inositol 3-phosphate + H2O <=> myo-Inositol + Orthophosphate (R01187, EC 3.1.3.25). Catalysed by myo-inositol-1(or 4)-monophosphatase: BAU07_06100, BAU07_19270.

Modules complete in this genome:
* dTDP-L-Rha biosynthesis, Glc-1P => dTDP-L-Rha (M00793)
